Pathway: Teichoic acid biosynthesis - Simplicispira suum
KEGG pathway simp00552
Organism: Simplicispira suum (Prokaryotes > Bacteria > Betaproteobacteria > Simplicispira)
Projected from a reference pathway through KEGG orthologs, so not all of it need apply to this organism.
Class: Metabolism > Glycan biosynthesis and metabolism

Teichoic acids (TAs) are a class of cell surface glycopolymers found in the cell wall of Gram-positive bacteria. They are anionic polymers consisting of glycerol phosphate (GroP) or ribitol phosphate (RboP) repeat units linked by phosphodiester bonds. There are two types of teichoic acids: wall teichoic acid (WTA), which is attached to peptidoglycan by a disaccharide linkage unit, and lipoteichoic acid (LTA), which is attached to the plasma membrane by the Glc-DAG anchor. The repat units of both WTA and LTA may further be modified by glycosyl residues and/or D-alanine esters, generating structural variations.

Reactions:
di-trans,poly-cis-Undecaprenyl diphosphate => di-trans,poly-cis-Undecaprenyl phosphate. di-trans,poly-cis-Undecaprenyl diphosphate + H2O <=> di-trans,poly-cis-Undecaprenyl phosphate + Orthophosphate (R05627, EC 3.6.1.27). Catalysed by undecaprenyl-diphosphatase: C6571_02130; undecaprenyl-diphosphatase: C6571_02025.
D-Alanine + (DAG)1 (Glc)2 (GlcNAc)1 (Gro)2 (*)1 (P)2 => (Ala)1 (DAG)1 (Glc)2 (GlcNAc)1 (Gro)2 (*)1 (P)2. ATP + D-Alanine + G13185 <=> AMP + Diphosphate + G13186 (R12812, EC 6.1.1.13). Catalysed by D-alanine--poly(phosphoribitol) ligase subunit 1: C6571_11485; D-alanine--poly(phosphoribitol) ligase subunit 2: C6571_11490.
D-Alanine + (DAG)1 (Gal)2 (Glc)1 (Gro)2 (*)1 (P)2 => (Ala)1 (DAG)1 (Gal)2 (Glc)1 (Gro)2 (*)1 (P)2. ATP + D-Alanine + G13192 <=> AMP + Diphosphate + G13193 (R12904, EC 6.1.1.13). Catalysed by D-alanine--poly(phosphoribitol) ligase subunit 1: C6571_11485; D-alanine--poly(phosphoribitol) ligase subunit 2: C6571_11490.
D-Alanine + alpha-Glycosylated WTA => (Ala)1 (Glc)1 (GlcNAc)1 (Gro)2 (ManNAc)1 (*)1 (P)2 (PP-Und)1. ATP + D-Alanine + alpha-Glycosylated WTA <=> AMP + Diphosphate + G13180 (R12863, EC 6.1.1.13). Catalysed by D-alanine--poly(phosphoribitol) ligase subunit 1: C6571_11485; D-alanine--poly(phosphoribitol) ligase subunit 2: C6571_11490.
D-Alanine + beta-Glycosylated WTA => (Ala)1 (Glc)1 (GlcNAc)1 (Gro)1 (ManNAc)1 (Rib-ol)2 (*)1 (P)3 (PP-Und)1. ATP + D-Alanine + beta-Glycosylated WTA <=> AMP + Diphosphate + G13171 (R12867, EC 6.1.1.13). Catalysed by D-alanine--poly(phosphoribitol) ligase subunit 1: C6571_11485; D-alanine--poly(phosphoribitol) ligase subunit 2: C6571_11490.
D-Alanine + alpha-O-GlcNAcylated WTA => (Ala)1 (GlcNAc)2 (Gro)2 (ManNAc)1 (Rib-ol)1 (*)1 (P)3 (PP-Und)1. ATP + D-Alanine + alpha-O-GlcNAcylated WTA <=> AMP + Diphosphate + G13175 (R12871, EC 6.1.1.13). Catalysed by D-alanine--poly(phosphoribitol) ligase subunit 1: C6571_11485; D-alanine--poly(phosphoribitol) ligase subunit 2: C6571_11490.
D-Alanine + beta-O-GlcNAcylated WTA => (Ala)1 (GlcNAc)2 (Gro)2 (ManNAc)1 (Rib-ol)1 (*)1 (P)3 (PP-Und)1. ATP + D-Alanine + beta-O-GlcNAcylated WTA <=> AMP + Diphosphate + G13177 (R12873, EC 6.1.1.13). Catalysed by D-alanine--poly(phosphoribitol) ligase subunit 1: C6571_11485; D-alanine--poly(phosphoribitol) ligase subunit 2: C6571_11490.
D-Alanine + (GlcNAc)2 (Gro)2 (ManNAc)1 (Rib-ol)1 (*)1 (P)3 (PP-Und)1 => (Ala)1 (GlcNAc)2 (Gro)2 (ManNAc)1 (Rib-ol)1 (*)1 (P)3 (PP-Und)1. ATP + D-Alanine + G13178 <=> AMP + Diphosphate + G13179 (R12875, EC 6.1.1.13). Catalysed by D-alanine--poly(phosphoribitol) ligase subunit 1: C6571_11485; D-alanine--poly(phosphoribitol) ligase subunit 2: C6571_11490.
UDP-N-acetyl-alpha-D-glucosamine => UDP-2-acetamido-4-dehydro-2,6-dideoxyglucose. UDP-N-acetyl-alpha-D-glucosamine <=> UDP-2-acetamido-4-dehydro-2,6-dideoxyglucose + H2O (R10266, EC 4.2.1.135). Catalysed by UDP-N-acetylglucosamine 4,6-dehydratase: C6571_03375.
